Protoporphyrin-IX biosynthesis in Corynebacterium provencense

Class: Porphyrin-containing compound metabolism. Proteins placed by automatic annotation (unreviewed entries).

Sub-pathway: 5-aminolevulinate from L-glutamyl-tRNA(Glu)
Step 1 of 2: glutamyl-tRNA reductase (EC 1.2.1.70). Genes: hemA (Csp1_05230, A0A2Z3YPH3)
  (S)-4-amino-5-oxopentanoate + tRNA(Glu) + NADP(+) = L-glutamyl-tRNA(Glu) + NADPH + H(+) [RHEA:12344]
Step 2 of 2: glutamate-1-semialdehyde 2,1-aminomutase (EC 5.4.3.8). Genes: hemL_1 (Csp1_05300, A0A2Z3YMU8)
  (S)-4-amino-5-oxopentanoate = 5-aminolevulinate [RHEA:14265]

Sub-pathway: coproporphyrinogen-III from 5-aminolevulinate
Step 1 of 4: porphobilinogen synthase (EC 4.2.1.24). Genes: hemB (Csp1_05260, A0A2Z3YS11)
  2 5-aminolevulinate = porphobilinogen + 2 H2O + H(+) [RHEA:24064]
Step 4 of 4: uroporphyrinogen decarboxylase (EC 4.1.1.37). Genes: hemE (Csp1_12820, A0A2Z3YNH8)
  uroporphyrinogen III + 4 H(+) = coproporphyrinogen III + 4 CO2 [RHEA:19865]
